Glycine and Serine Metabolism in Polaribacter dokdonensis DSW 5
Subsystem of EMBL GEMs Polaribacter dokdonensis DSW 5, a genome-scale metabolic model of Polaribacter dokdonensis DSW 5. It holds 8 reactions and 9 genes.
The model file names no subsystems; reactions are grouped by the subsystem or pathway that their identifiers have in BiGG, VMH, KEGG or MetaCyc, so a group may be only a fragment of its pathway.

1. D-serine dehydrogenase (DSERDHr)
   NADP+ + D-Serine <-> 2-Aminomalonate semialdehyde + H+ + NADPH  (cytosol)
   Genes: WP_053973889.1

2. L-serine dehydrogenase (LSERDHr), EC 1.1.1.276
   NADP+ + L-Serine <-> 2-Aminomalonate semialdehyde + H+ + NADPH  (cytosol)
   Genes: WP_053973889.1

3. Glycine hydroxymethyltransferase, reversible (GHMT2r), EC 2.1.2.1
   L-Serine + 5,6,7,8-Tetrahydrofolate <-> Glycine + H2O + 5,10-Methylenetetrahydrofolate  (cytosol)
   Genes: WP_053974894.1

4. Glycine C-acetyltransferase (GLYAT), EC 2.3.1.37
   Acetyl-CoA + Glycine <-> L-2-Amino-3-oxobutanoate + CoA  (cytosol)
   Genes: WP_053973450.1 or WP_053974487.1

5. Glycerate kinase (GLYCK2), EC 2.7.1.31
   ATP + (R)-Glycerate -> D-Glycerate 2-phosphate + ADP + H+  (cytosol)

6. Phosphoglycerate dehydrogenase (PGCD), EC 1.1.1.95
   3-Phospho-D-glycerate + NAD+ -> 3-Phosphohydroxypyruvate + H+ + NADH  (cytosol)
   Genes: WP_053973112.1 or WP_053973780.1 or WP_053974615.1

7. Phosphoserine transaminase (PSERT), EC 2.6.1.52
   3-Phosphohydroxypyruvate + L-Glutamate -> 2-Oxoglutarate + O-Phospho-L-serine  (cytosol)
   Genes: WP_053974616.1

8. L-serine deaminase (SERD_L), EC 4.3.1.19
   L-Serine -> Ammonium + Pyruvate  (cytosol)
   Genes: WP_053973092.1